Gut microbiome atlas model msp_0888: genome-scale metabolic model of unclassified Muribaculaceae (metagenomic species pangenome msp_0888)
An automatically built model of a metagenomic species pangenome from the Human Gut Microbiome Atlas. It has no gene rules.

The model has 1459 reactions, 1486 metabolites and 0 genes. Metabolites by compartment: cytosol 1348, boundary 137, extracellularC 1.
The model file names no subsystems; reactions are grouped by the subsystem or pathway that their identifiers have in BiGG, VMH, KEGG or MetaCyc, so a group may be only a fragment of its pathway.

Subsystems (reactions, genes):
- Reactions with no subsystem: 423, 0
- Transport: 148, 0
- Exchange and demand reactions: 129, 0
- Purine metabolism: 67, 0
- Pyrimidine metabolism: 44, 0
- Fatty acid biosynthesis: 32, 0
- Glycine, serine and threonine metabolism: 25, 0
- Aminoacyl-tRNA biosynthesis: 18, 0
- Porphyrin and chlorophyll metabolism: 17, 0
- Nicotinate and nicotinamide metabolism: 17, 0
- Terpenoid backbone biosynthesis: 17, 0
- Starch and sucrose metabolism: 15, 0
- Cysteine and methionine metabolism: 15, 0
- Arginine and proline metabolism: 15, 0
- One carbon pool by folate: 15, 0
- Folate biosynthesis: 14, 0
- Ubiquinone and other terpenoid-quinone biosynthesis: 14, 0
- Amino sugar and nucleotide sugar metabolism: 13, 0
- Alanine, aspartate and glutamate metabolism: 13, 0
- Glycolysis / Gluconeogenesis: 13, 0
- Lysine biosynthesis: 13, 0
- Galactose metabolism: 12, 0
- Phenylalanine, tyrosine and tryptophan biosynthesis: 12, 0
- Lipopolysaccharide biosynthesis: 12, 0
- Pentose phosphate pathway: 11, 0
- Riboflavin metabolism: 10, 0
- Pyruvate metabolism: 10, 0
- Fatty Acid Degradation: 10, 0
- Steroid hormone biosynthesis: 10, 0
- Drug metabolism - other enzymes: 10, 0
- Pantothenate and CoA biosynthesis: 9, 0
- Citrate cycle (TCA cycle): 9, 0
- Streptomycin biosynthesis: 9, 0
- Glyoxylate and dicarboxylate metabolism: 9, 0
- Peptidoglycan biosynthesis: 9, 0
- Thiamine metabolism: 8, 0
- Valine, leucine and isoleucine degradation: 8, 0
- Glycerophospholipid metabolism: 8, 0
- Fructose and mannose metabolism: 8, 0
- Histidine metabolism: 8, 0
- Valine, leucine and isoleucine biosynthesis: 8, 0
- Pentose and glucuronate interconversions: 7, 0
- Glycerolipid metabolism: 7, 0
- Benzoate degradation: 6, 0
- Vitamin B6 metabolism: 6, 0
- Lysine degradation: 6, 0
- Phenylalanine metabolism: 6, 0
- Biosynthesis of unsaturated fatty acids: 6, 0
- Methane metabolism: 5, 0
- Glutathione metabolism: 5, 0
- Tryptophan metabolism: 5, 0
- Propanoate metabolism: 5, 0
- Butanoate metabolism: 5, 0
- Aminobenzoate degradation: 5, 0
- Sulfur metabolism: 4, 0
- Inositol phosphate metabolism: 4, 0
- Primary bile acid biosynthesis: 4, 0
- Sphingolipid metabolism: 4, 0
- Ether lipid metabolism: 4, 0
- Taurine and hypotaurine metabolism: 3, 0
- D-Glutamine and D-glutamate metabolism: 3, 0
- beta-Alanine metabolism: 3, 0
- Phosphonate and phosphinate metabolism: 3, 0
- Carbon fixation in photosynthetic organisms: 3, 0
- Biotin metabolism: 3, 0
- Selenocompound metabolism: 3, 0
- alpha-Linolenic acid metabolism: 3, 0
- Nitrotoluene degradation: 3, 0
- Retinol metabolism: 3, 0
- Nitrogen metabolism: 2, 0
- D-Alanine metabolism: 2, 0
- Synthesis and degradation of ketone bodies: 2, 0
- Cyanoamino acid metabolism: 2, 0
- Phenylpropanoid biosynthesis: 2, 0
- Styrene degradation: 2, 0
- Butirosin and neomycin biosynthesis: 2, 0
- Polyketide sugar unit biosynthesis: 2, 0
- Naphthalene degradation: 2, 0
- Lipoic acid metabolism: 2, 0
- Chloroalkane and chloroalkene degradation: 2, 0
- pyruvate fermentation to acetate and lactate I: 1, 0
- superoxide radicals degradation: 1, 0
- glucose and glucose-1-phosphate degradation: 1, 0
- Carbon fixation pathways in prokaryotes: 1, 0
- superpathway of chorismate metabolism: 1, 0
- sorbitol biosynthesis II: 1, 0
- choline-O-sulfate degradation: 1, 0
- Fatty acid elongation: 1, 0
- superpathway of (Kdo)2-lipid A biosynthesis: 1, 0
- succinoglycan biosynthesis: 1, 0
- sedoheptulose bisphosphate bypass: 1, 0
- L-lysine biosynthesis I: 1, 0
- glycocholate metabolism (bacteria): 1, 0
- superpathway of seleno-compound metabolism: 1, 0
- catechol degradation to beta-ketoadipate: 1, 0
- D-Arginine and D-ornithine metabolism: 1, 0
- lactose degradation II: 1, 0
- Tyrosine metabolism: 1, 0
- Polycyclic aromatic hydrocarbon degradation: 1, 0
- Toluene degradation: 1, 0
- Chlorocyclohexane and chlorobenzene degradation: 1, 0
- acetyl-CoA fermentation to butanoate II: 1, 0
- Xylene degradation: 1, 0
- Biosynthesis of ansamycins: 1, 0
- Caprolactam degradation: 1, 0
- Metabolism of xenobiotics by cytochrome P450: 1, 0
- colanic acid building blocks biosynthesis: 1, 0
- 2'-deoxymugineic acid phytosiderophore biosynthesis: 1, 0
- long-chain fatty acid activation: 1, 0
- N-Glycan biosynthesis: 1, 0
- S-adenosyl-L-methionine cycle I: 1, 0
- Glycosphingolipid biosynthesis - ganglio series: 1, 0
- Penicillin and cephalosporin biosynthesis: 1, 0
- UREA CYCLE: 1, 0
- vancomycin resistance I: 1, 0
- Ascorbate and aldarate metabolism: 1, 0
- Fluorobenzoate degradation: 1, 0
- enterobacterial common antigen biosynthesis: 1, 0
- superpathway of cytosolic glycolysis (plants), pyruvate dehydrogenase and TCA cycle: 1, 0
- superpathway of fatty acid biosynthesis II (plant): 1, 0
- superpathway of branched chain amino acid biosynthesis: 1, 0
- spermine and spermidine degradation I: 1, 0
- sulfide oxidation III (persulfide dioxygenase): 1, 0
- ketogluconate metabolism: 1, 0
- ATP biosynthesis: 1, 0
- L-leucine degradation I: 1, 0

Biomass reaction Biomass_Bacteria: 54.613 H2O + 59.98 ATP + 0.001787 NAD + 4.5e-05 NADH + 0.000335 NADPH + 0.000112 NADP + 0.000168 CoA + 0.01128 NH3 + 0.000223 FAD + 0.000223 Pyridoxal phosphate + 0.000223 S-Adenosyl-L-methionine + 0.000279 Acetyl-CoA + 0.2557 L-Glutamate + 0.000223 Heme + 0.003008 Mn2+ + 0.5953 Glycine + 0.003008 Zn2+ + 0.4991 L-Alanine + 0.2091 GTP + 0.3334 L-Lysine + 0.2342 L-Aspartate + 0.000223 GSH + 0.00376 Sulfate + 0.2874 L-Arginine + 0.1298 CTP + 0.2557 L-Glutamine + 0.2097 L-Serine + 0.000223 TPP + 0.003008 Cu2+ + 0.1493 L-Methionine + 0.1401 UTP + 0.004512 Ca2+ + 0.05523 L-Tryptophan + 0.18 L-Phenylalanine + 0.134 L-Tyrosine + 3.1e-05 Malonyl-CoA + 9.8e-05 Succinyl-CoA + 0.08899 L-Cysteine + 0.000223 Tetrahydrofolate + 0.004512 Cl- + 0.4378 L-Leucine + 0.02481 dATP + 0.03327 Putrescine + 0.0921 L-Histidine + 0.000223 5-10-Methylenetetrahydrofolate + 0.2148 L-Proline + 0.2342 L-Asparagine + 0.003008 Co2+ + 0.4119 L-Valine + 0.2465 L-Threonine + 0.000223 10-Formyltetrahydrofolate + 0.000223 Chorismate + 0.000223 Riboflavin + 0.02561 dGTP + 0.007519 Mg + 0.006744 Spermidine + 0.2823 L-Isoleucine + 0.000223 5-Methyltetrahydrofolate + 0.02561 dCTP + 0.02481 TTP + 0.000223 Siroheme + 5.5e-05 Bactoprenyl diphosphate + 0.006767 Fe2+ + 0.006767 fe3 + 0.001345 two linked disacharide tripeptide murein units (uncrosslinked, middle of chain) + 0.000605 two disacharide linked murein units, tripeptide crosslinked tetrapeptide (A2pm->D-ala) (middle of chain) + 0.005381 two linked disacharide tetrapeptide murein units (uncrosslinked, middle of chain) + 0.005448 two disacharide linked murein units, tetrapeptide corsslinked tetrapeptide (A2pm->D-ala) (middle of chain) + 0.000673 three disacharide linked murein units (tetrapeptide crosslinked tetrapeptide (A2pm->D-ala) & tetrapeptide corsslinked tetrapeptide (A2pm->D-ala)) (middle of chain) => 59.81 ADP + 58.8062 Phosphate + 0.7498 PPi + 59.81 H+ + Biomass